Nitrate reduction (assimilation) in Gimesia chilikensis

Class: Nitrogen metabolism. Proteins placed by automatic annotation (unreviewed entries).

Other members. Genes: nasD (HG66A1_30040, A0A517PP98)
